Tnrc6a
Organism: Rattus norvegicus (translated from human by orthology)
Identifier: A0A8I6GAR2

Regulation collected from pathway and interaction resources:
1. Trim65 inhibits Tnrc6a [SIGNOR; PMID 24778252]
2. Nr1i2 (Nuclear receptor subfamily 1 group I member 2) induces transcription of Tnrc6a [HTRI, HTRIdb, DoRothEA confidence D; PMID 19129222]
3. Binding partners, no direction known: A0A8I5ZTW0 [HINT, IntAct; PMID 19167051, 19324964, 19383768, 33961781]; Ago1 [HINT, IntAct; PMID 19324964, 19383768, 19716330, 22484317, 28781232, 33961781, 35271311]; Ago2 [BioGRID, HINT, IntAct, LMPID; PMID 17938239, 19324964, 19383768, 19716330, 21840310, 22484317, 23090477, 28683311, 28877994, 35271311, 23150874]; Ago3 [HINT, IntAct; PMID 19324964, 19383768, 28683311]; Pabpc1 [ELM, HINT, Lit-BM-17; PMID 21063388, 20181956, 21984185, 28877994, 23172285]; Wnk1 [SPIKE; PMID 20936779]